A KEGG organism pathway
Organism: Methylobacterium nodulans (Prokaryotes > Bacteria > Alphaproteobacteria > Methylobacterium)
Projected from a reference pathway through KEGG orthologs, so not all of it need apply to this organism.

Reaction sequence 1:
Step 1: Catechol => cis,cis-Muconate. Catechol + Oxygen <=> cis,cis-Muconate (R00817, EC 1.13.11.1). Catalysed by catechol 1,2-dioxygenase: Mnod_2372, Mnod_8639.
Step 2: cis,cis-Muconate <=> (S)-5-Oxo-2,5-dihydrofuran-2-acetate (R06989, EC 5.5.1.1). Catalysed by muconate cycloisomerase: Mnod_2373.
Step 3: (S)-5-Oxo-2,5-dihydrofuran-2-acetate <=> 2-Oxo-2,3-dihydrofuran-5-acetate (R06990, EC 5.3.3.4). Catalysed by muconolactone D-isomerase: Mnod_2374.
Step 4: 2-Oxo-2,3-dihydrofuran-5-acetate => 3-Oxoadipate. 2-Oxo-2,3-dihydrofuran-5-acetate + H2O <=> 3-Oxoadipate (R02991, EC 3.1.1.24). Catalysed by 3-oxoadipate enol-lactonase / 4-carboxymuconolactone decarboxylase: Mnod_2083.

Further reactions:
  Cyclohexane-1-carboxylate => trans-4-Hydroxycyclohexanecarboxylate. Cyclohexane-1-carboxylate + 2 Reduced ferredoxin + Oxygen + 2 H+ <=> trans-4-Hydroxycyclohexanecarboxylate + 2 Oxidized ferredoxin + H2O (R13327, EC 1.14.15.40). Catalysed by 3-phenylpropionate/trans-cinnamate dioxygenase ferredoxin reductase component: Mnod_0328, Mnod_8460; ferredoxin, 2Fe-2S: Mnod_6602, Mnod_8461.
  Catechol => 2-Hydroxymuconate semialdehyde. Catechol + Oxygen <=> 2-Hydroxymuconate semialdehyde (R00816, EC 1.13.11.2). Catalysed by catechol 2,3-dioxygenase: Mnod_5141.
  2-Hydroxy-2,4-pentadienoate => 4-Hydroxy-2-oxopentanoate. 2-Hydroxy-2,4-pentadienoate + H2O <=> 4-Hydroxy-2-oxopentanoate (R02601, EC 4.2.1.80). Catalysed by 2-keto-4-pentenoate hydratase: Mnod_0200, Mnod_0105.
  2-Hydroxymuconate <=> gamma-Oxalocrotonate (R03966, EC 5.3.2.6). Catalysed by 4-oxalocrotonate tautomerase: Mnod_6731, Mnod_4689, Mnod_0818.
  Benzene-1,2,4-triol => 3-Hydroxy-cis,cis-muconate. Benzene-1,2,4-triol + Oxygen <=> 3-Hydroxy-cis,cis-muconate (R04061, EC 1.13.11.37). Catalysed by hydroxyquinol 1,2-dioxygenase: Mnod_0748.
  3-Oxoadipyl-CoA => Succinyl-CoA + Acetyl-CoA. Succinyl-CoA + Acetyl-CoA <=> CoA + 3-Oxoadipyl-CoA (R00829, EC 2.3.1.16, 2.3.1.174). Catalysed by acetyl-CoA acyltransferase: Mnod_5443; 3-oxoadipyl-CoA thiolase: Mnod_2813, Mnod_3361.
  3,4-Dihydroxybenzoate => 3-Carboxy-cis,cis-muconate. 3,4-Dihydroxybenzoate + Oxygen <=> 3-Carboxy-cis,cis-muconate (R01631, EC 1.13.11.3). Catalysed by protocatechuate 3,4-dioxygenase, alpha subunit: Mnod_2086; protocatechuate 3,4-dioxygenase, beta subunit: Mnod_2087.
  3-Carboxy-cis,cis-muconate => 2-Carboxy-2,5-dihydro-5-oxofuran-2-acetate. 2-Carboxy-2,5-dihydro-5-oxofuran-2-acetate <=> 3-Carboxy-cis,cis-muconate (R03307, EC 5.5.1.2). Catalysed by 3-carboxy-cis,cis-muconate cycloisomerase: Mnod_0757, Mnod_2084.
  2-Carboxy-2,5-dihydro-5-oxofuran-2-acetate <=> 2-Oxo-2,3-dihydrofuran-5-acetate. 2-Carboxy-2,5-dihydro-5-oxofuran-2-acetate <=> 2-Oxo-2,3-dihydrofuran-5-acetate + CO2 (R03470, EC 4.1.1.44). Catalysed by 4-carboxymuconolactone decarboxylase: Mnod_1168; 3-oxoadipate enol-lactonase / 4-carboxymuconolactone decarboxylase: Mnod_2083.
  Parapyruvate => Pyruvate. Parapyruvate <=> 2 Pyruvate (R00008, EC 4.1.3.17). Catalysed by 4-hydroxy-4-methyl-2-oxoglutarate aldolase: Mnod_1224, Mnod_7816.
  4-Hydroxybenzoate <=> 3,4-Dihydroxybenzoate. 4-Hydroxybenzoate + Oxygen + NADPH + H+ <=> 3,4-Dihydroxybenzoate + NADP+ + H2O (R01298, EC 1.14.13.2). Catalysed by p-hydroxybenzoate 3-monooxygenase: Mnod_7086.
  4-Hydroxybenzoyl-CoA => 4-Hydroxybenzoate. 4-Hydroxybenzoyl-CoA + H2O <=> 4-Hydroxybenzoate + CoA (R01301, EC 3.1.2.23). Catalysed by 4-hydroxybenzoyl-CoA thioesterase: Mnod_6462.
  3-Hydroxypimeloyl-CoA => 3-Oxopimeloyl-CoA. 3-Hydroxypimeloyl-CoA + NAD+ <=> 3-Oxopimeloyl-CoA + NADH + H+ (R05305, EC 1.1.1.35). Catalysed by 3-hydroxyacyl-CoA dehydrogenase / enoyl-CoA hydratase / 3-hydroxybutyryl-CoA epimerase: Mnod_5242; 3-hydroxyacyl-CoA dehydrogenase: Mnod_5442, Mnod_3360.
  3-Oxopimeloyl-CoA => Glutaryl-CoA. 3-Oxopimeloyl-CoA + CoA <=> Glutaryl-CoA + Acetyl-CoA (R05586, EC 2.3.1.16). Catalysed by acetyl-CoA acyltransferase: Mnod_5443.
  Glutaryl-CoA => Crotonoyl-CoA. Glutaryl-CoA + Electron-transferring flavoprotein <=> Crotonoyl-CoA + Reduced electron-transferring flavoprotein + CO2 (R02488, EC 1.3.8.6). Catalysed by glutaryl-CoA dehydrogenase: Mnod_1268.
  Crotonoyl-CoA => (S)-3-Hydroxybutanoyl-CoA. (S)-3-Hydroxybutanoyl-CoA <=> Crotonoyl-CoA + H2O (R03026, EC 4.2.1.17). Catalysed by enoyl-CoA hydratase: Mnod_0153; 3-hydroxyacyl-CoA dehydrogenase / enoyl-CoA hydratase / 3-hydroxybutyryl-CoA epimerase: Mnod_5242.
  (S)-3-Hydroxybutanoyl-CoA => Acetoacetyl-CoA. (S)-3-Hydroxybutanoyl-CoA + NADP+ <=> Acetoacetyl-CoA + NADPH + H+ (R01976, EC 1.1.1.157). Catalysed by 3-hydroxybutyryl-CoA dehydrogenase: Mnod_0462, Mnod_5261.
  Acetoacetyl-CoA => Acetyl-CoA. 2 Acetyl-CoA <=> CoA + Acetoacetyl-CoA (R00238, EC 2.3.1.16, 2.3.1.9). Catalysed by acetyl-CoA C-acetyltransferase: Mnod_6744, Mnod_3980, Mnod_4781, Mnod_7471, Mnod_5240, Mnod_3077, Mnod_5443, Mnod_5917.
  4-Carboxy-4-hydroxy-2-oxoadipate <=> Oxaloacetate + Pyruvate (R00350, EC 4.1.3.17). Catalysed by 4-hydroxy-4-methyl-2-oxoglutarate aldolase: Mnod_1224, Mnod_7816.
  3-Sulfocatechol => 2-Hydroxymuconate. 3-Sulfocatechol + Oxygen + H2O <=> 2-Hydroxymuconate + Sulfite (R07795, EC 1.13.11.2). Catalysed by catechol 2,3-dioxygenase: Mnod_5141.
  Benzoate => (1R,6S)-1,6-Dihydroxycyclohexa-2,4-diene-1-carboxylate. Benzoate + NADH + H+ + Oxygen <=> (1R,6S)-1,6-Dihydroxycyclohexa-2,4-diene-1-carboxylate + NAD+ (R05621, EC 1.14.12.10). Catalysed by benzoate/toluate 1,2-dioxygenase subunit alpha: Mnod_2368; benzoate/toluate 1,2-dioxygenase subunit beta: Mnod_2369; benzoate/toluate 1,2-dioxygenase reductase component: Mnod_2370.
  (1R,6S)-1,6-Dihydroxycyclohexa-2,4-diene-1-carboxylate => Catechol. (1R,6S)-1,6-Dihydroxycyclohexa-2,4-diene-1-carboxylate + NAD+ <=> Catechol + NADH + CO2 + H+ (R00813, EC 1.3.1.25). Catalysed by dihydroxycyclohexadiene carboxylate dehydrogenase: Mnod_2371.
  Benzoate => (1R,6S)-1,6-Dihydroxycyclohexa-2,4-diene-1-carboxylate. Benzoate + NADPH + H+ + Oxygen <=> (1R,6S)-1,6-Dihydroxycyclohexa-2,4-diene-1-carboxylate + NADP+ (R05622, EC 1.14.12.10). Catalysed by benzoate/toluate 1,2-dioxygenase subunit alpha: Mnod_2368; benzoate/toluate 1,2-dioxygenase subunit beta: Mnod_2369; benzoate/toluate 1,2-dioxygenase reductase component: Mnod_2370.

The pathway described above: Benzoate degradation - Methylobacterium nodulans
KEGG pathway mno00362
Class: Metabolism > Xenobiotics biodegradation and metabolism

Modules complete in this genome:
  Benzoate degradation, benzoate => catechol / methylbenzoate => methylcatechol (M00551)
  Catechol ortho-cleavage, catechol => 3-oxoadipate (M00568)
